# ECM-receptor interaction - Asterias amurensis (Northern Pacific seastar)
KEGG pathway aamu04512
Organism: Asterias amurensis (Northern Pacific seastar) (Eukaryotes > Animals > other Deuterostomes > Echinoderms)
Derived from the reference map by orthology, which does not show that the pathway is active here.
Only part of this genome's gene assignments is listed here.
Class: Environmental Information Processing > Signaling molecules and interaction

## Interactions and regulation (reference wiring, genes placed by orthology)
* Key: -> activation, -| inhibition, => induced expression, =| repressed expression, --- binding, -+- dissociation, ..> indirect effect, -/- lost interaction, ... state change.
* the complex of 139945931 [FREM1_2] + 139952788 [FRAS1] -> 139949065 [ITGA8]/139949137 [ITGA8]
* 139952462 [COL9A] -> 139948963 [ITGA9]/139949294 [ITGA9]
* 139948339 [LAMC1] group (139948339 [LAMC1], 139952429 [LAMA1_2], 139952740 [LAMA3_5], 139950257 [LAMB2]) -> 139948963 [ITGA9]/139949294 [ITGA9]
* 139945268 [THBS1]/139941383 [THBS2S] -> 139949295 [ITGB3]
* 139945268 [THBS1]/139941383 [THBS2S] -> 139949295 [ITGB3]
* 139948339 [LAMC1] group -> 139952029 [DAG1]
* 139950490 [HSPG2] -> 139952029 [DAG1]
* 139948339 [LAMC1] group -> 139949240 [ITGA7]

## Genes
* 139941383: thrombospondin 2/3/4/5 [K04659]
* 139948339: laminin, gamma 1 [K05635]
* 139952429: laminin, alpha 1/2 [K05637]
* 139952740: laminin, alpha 3/5 [K06240]
* 139950257: laminin, beta 2 [K06243]
* 139933832: reelin [K06249; EC 3.4.21.-]
* 139950490: basement membrane-specific heparan sulfate proteoglycan core protein [K06255]
* 139952029: dystroglycan 1 [K06265]
* 139948911: integrin alpha 4 [K06483]
* 139949295: integrin beta 3 [K06493]
* 139949240: integrin alpha 7 [K06583]
* 139949065: integrin alpha-8-like [K06584]
* 139949137: integrin alpha-8-like [K06584]
* 139948963: integrin alpha-9-like [K06585]
* 139949294: integrin alpha-9-like isoform X1 [K06585]
* 139952462: collagen type IX alpha [K08131]
* 139945268: thrombospondin 1 [K16857]
* 139952788: extracelluar matrix protein FRAS1 [K23379]
* 139945931: FRAS1-related extracelluar matrix protein 1/2 [K23380]
